Positive epigenetic regulation of rRNA expression

Organism: Sus scrofa
Source: Reactome R-SSC-5250913; GO: transcription initiation-coupled chromatin remodeling (GO:0045815)

Inferred computationally, by protein orthology, from the curated human pathway; names of forms and residue numbers follow that pathway's proteins.

Part of: Epigenetic regulation of gene expression
Contains the pathways:
- B-WICH complex positively regulates rRNA expression

Evidence (PubMed): 16574391, 23150253, 18616426, 23063748, 23153826

Genes (sub-pathways included) (46): A0A8W4FCQ5, BAZ1B, DDX21, DEK, EP300, H2AB2, H2AC14, H2AC18, H2AC20, H2AC6, H2AC8, H2AJ, H2AX, H2AZ2, H2BC11, H2BC12, H2BC21, H2BC26, H2BC5, H2BC8, H3-3A, H3C14, H3C4, H4C11, KAT2A, KAT2B, LOC100155267, MYBBP1A, MYO1C, POLR1A, POLR1B, POLR1C, POLR1E, POLR1F, POLR1G, POLR2E, POLR2F, POLR2H, POLR2K, POLR2L, SF3B1, SMARCA5, TAF1A, TAF1B, TAF1C, TAF1D